Pathway: Vitamin B6 metabolism - Alcaligenes faecalis ZD02
KEGG pathway afa00750
Organism: Alcaligenes faecalis ZD02 (Prokaryotes > Bacteria > Betaproteobacteria > Alcaligenes)
The steps and any description are KEGG's general ones. This genome's genes are matched to them by orthology.
Class: Metabolism > Metabolism of cofactors and vitamins

## Pyridoxal phosphate biosynthesis, erythrose-4P => pyridoxal-P (module M00124, partly present)
1. D-Erythrose 4-phosphate <=> 4-Phospho-D-erythronate. D-Erythrose 4-phosphate + NAD+ + H2O <=> 4-Phospho-D-erythronate + NADH + H+ (R01825, EC 1.2.1.72). Catalysed by D-erythrose 4-phosphate dehydrogenase: gapA (UZ73_18720).
2. 4-Phospho-D-erythronate <=> 2-Oxo-3-hydroxy-4-phosphobutanoate. Reaction R04210. No gene is listed for this step.
3. 2-Oxo-3-hydroxy-4-phosphobutanoate <=> O-Phospho-4-hydroxy-L-threonine. O-Phospho-4-hydroxy-L-threonine + 2-Oxoglutarate <=> 2-Oxo-3-hydroxy-4-phosphobutanoate + L-Glutamate (R05085, EC 2.6.1.52). Catalysed by phosphoserine aminotransferase: UZ73_02400, UZ73_04420.
4. O-Phospho-4-hydroxy-L-threonine => 2-Amino-3-oxo-4-phosphonooxybutyrate. O-Phospho-4-hydroxy-L-threonine + NAD+ <=> 2-Amino-3-oxo-4-phosphonooxybutyrate + NADH + H+ (R05681, EC 1.1.1.262). Catalysed by 4-hydroxythreonine-4-phosphate dehydrogenase: UZ73_05075.
5. 2-Amino-3-oxo-4-phosphonooxybutyrate => 3-Amino-2-oxopropyl phosphate. 2-Amino-3-oxo-4-phosphonooxybutyrate <=> 3-Amino-2-oxopropyl phosphate + CO2 (R07406, EC 1.1.1.262). Catalysed by 4-hydroxythreonine-4-phosphate dehydrogenase: UZ73_05075.
6. 3-Amino-2-oxopropyl phosphate => Pyridoxine phosphate. 3-Amino-2-oxopropyl phosphate + 1-Deoxy-D-xylulose 5-phosphate <=> Pyridoxine phosphate + Orthophosphate + 2 H2O (R05838, EC 2.6.99.2). Catalysed by pyridoxine 5-phosphate synthase: UZ73_00620.
7. Pyridoxine phosphate => Pyridoxal phosphate. Pyridoxine phosphate + Oxygen <=> Hydrogen peroxide + Pyridoxal phosphate (R00278, EC 1.4.3.5). Catalysed by pyridoxamine 5'-phosphate oxidase: UZ73_06865.

## Further reactions
- O-Phospho-4-hydroxy-L-threonine => 4-Hydroxy-L-threonine. O-Phospho-4-hydroxy-L-threonine + H2O <=> 4-Hydroxy-L-threonine + Orthophosphate (R05086, EC 4.2.3.1). Catalysed by threonine synthase: UZ73_05045.
- Pyridoxal => Pyridoxal phosphate. ATP + Pyridoxal <=> ADP + Pyridoxal phosphate (R00174, EC 2.7.1.35). Catalysed by pyridoxine kinase: pdxK (UZ73_04450).
- Pyridoxine <=> Pyridoxal. Pyridoxine + Oxygen <=> Pyridoxal + Hydrogen peroxide (R01711, EC 1.4.3.5). Catalysed by pyridoxamine 5'-phosphate oxidase: UZ73_06865.
- Pyridoxine => Pyridoxine phosphate. ATP + Pyridoxine <=> ADP + Pyridoxine phosphate (R01909, EC 2.7.1.35). Catalysed by pyridoxine kinase: pdxK.
- Pyridoxamine phosphate => Pyridoxal phosphate. Pyridoxamine phosphate + H2O + Oxygen <=> Pyridoxal phosphate + Ammonia + Hydrogen peroxide (R00277, EC 1.4.3.5). Catalysed by pyridoxamine 5'-phosphate oxidase: UZ73_06865.
- Pyridoxamine <=> Pyridoxal. Pyridoxamine + H2O + Oxygen <=> Pyridoxal + Ammonia + Hydrogen peroxide (R01710, EC 1.4.3.5). Catalysed by pyridoxamine 5'-phosphate oxidase: UZ73_06865.
- Pyridoxamine => Pyridoxamine phosphate. ATP + Pyridoxamine <=> ADP + Pyridoxamine phosphate (R02493, EC 2.7.1.35). Catalysed by pyridoxine kinase: pdxK.
